DVL3
Organism: Homo sapiens
Evidence: text mining, prediction, high-throughput screens or automatic expansion of pathway diagrams; not curated as such by hand
Identifier: Q92997
Protein name: Segment polarity protein dishevelled homolog DVL-3

Text-mined or predicted regulation:
Transcription factors without a cited paper, each regulates transcription of DVL3: EGR1, FOS, HNF4A, MITF, TFAP2C [PAZAR, DoRothEA confidence D]; ZFX [ReMap, DoRothEA confidence D]